Amino acid metabolism > degradation > gamma-aminobutyrate (GABA) > gamma-hydroxybutyrate formation > bifunctional gamma-hydroxybutyrate dehydrogenase and glyoxylate reductase
Pisum sativum, MapMan bin assignment (PLAZA 5.0)

Identifier: 4.2.2.3.1
Parent bin: Amino acid metabolism > degradation > gamma-aminobutyrate (GABA) > gamma-hydroxybutyrate formation

Genes assigned to this bin (2):
- Psat4g158760
- Psat5g292160
